D-glucarate degradation in Rhodoferax koreensis

Class: Carbohydrate acid metabolism. Proteins placed by automatic annotation (unreviewed entries).

Sub-pathway: 2,5-dioxopentanoate from D-glucarate
Step 1 of 2: glucarate dehydratase (EC 4.2.1.40). Genes: RD110_20140 (A0A1P8JZQ6)
  D-glucarate = 5-dehydro-4-deoxy-D-glucarate + H2O [RHEA:14573]
Step 2 of 2: 5-dehydro-4-deoxyglucarate dehydratase (EC 4.2.1.41). Genes: RD110_11845 (A0A1P8JVN3)
  5-dehydro-4-deoxy-D-glucarate + H(+) = 2,5-dioxopentanoate + CO2 + H2O [RHEA:24608]
